3',5'-cyclic AMP degradation in Ailuropoda melanoleuca

Class: Purine metabolism. Proteins placed by automatic annotation (unreviewed entries).

Sub-pathway: AMP from 3',5'-cyclic AMP
Step 1 of 1: 3',5'-cyclic-AMP phosphodiesterase (EC 3.1.4.53). Genes: PDE4D (G1LA56), PDE8B (G1LHA6), PDE4C (G1LXC2), PDE4A (G1LYG2), PDE4B (G1MI93)
  3',5'-cyclic AMP + H2O = AMP + H(+) [RHEA:25277]

Not placed at a step:
Other members. Genes: PDE8A (G1M6A5)
